L-serine biosynthesis in Serpentinimonas maccroryi

Class: Amino-acid biosynthesis. Proteins placed by automatic annotation (unreviewed entries).

Sub-pathway: L-serine from 3-phospho-D-glycerate
Step 2 of 3: phosphoserine transaminase (EC 2.6.1.52). Genes: serC (SMCB_0731, A0A060NVN1)
  O-phospho-L-serine + 2-oxoglutarate = 3-phosphooxypyruvate + L-glutamate [RHEA:14329]
  4-(phosphooxy)-L-threonine + 2-oxoglutarate = (R)-3-hydroxy-2-oxo-4-phosphooxybutanoate + L-glutamate [RHEA:16573]
Step 3 of 3: phosphoserine phosphatase (EC 3.1.3.3). Genes: SMCB_0410 (A0A060NSW4)
  O-phospho-D-serine + H2O = D-serine + phosphate [RHEA:24873]
  O-phospho-L-serine + H2O = L-serine + phosphate [RHEA:21208]
